Isopentenyl diphosphate biosynthesis via DXP pathway in Aeromicrobium choanae

Class: Isoprenoid biosynthesis. Proteins placed by automatic annotation (unreviewed entries).

Sub-pathway: isopentenyl diphosphate from 1-deoxy-D-xylulose 5-phosphate
Step 1 of 6: 1-deoxy-D-xylulose-5-phosphate reductoisomerase (EC 1.1.1.267). Genes: dxr (SAMN06295964_0242, A0A1T4YNI8)
  2-C-methyl-D-erythritol 4-phosphate + NADP(+) = 1-deoxy-D-xylulose 5-phosphate + NADPH + H(+) [RHEA:13717]
Step 2 of 6: 2-C-methyl-D-erythritol 4-phosphate cytidylyltransferase (EC 2.7.7.60). Genes: ispD (SAMN06295964_0497, A0A1T4YSE5)
  2-C-methyl-D-erythritol 4-phosphate + CTP + H(+) = 4-CDP-2-C-methyl-D-erythritol + diphosphate [RHEA:13429]
Step 3 of 6: 4-(cytidine 5'-diphospho)-2-C-methyl-D-erythritol kinase (EC 2.7.1.148). Genes: ispE (SAMN06295964_0816, A0A1T4YTL0)
  4-CDP-2-C-methyl-D-erythritol + ATP = 4-CDP-2-C-methyl-D-erythritol 2-phosphate + ADP + H(+) [RHEA:18437]
Step 4 of 6: 2-C-methyl-D-erythritol 2,4-cyclodiphosphate synthase (EC 4.6.1.12). Genes: ispF (SAMN06295964_1949, A0A1T4Z3A2)
  4-CDP-2-C-methyl-D-erythritol 2-phosphate = 2-C-methyl-D-erythritol 2,4-cyclic diphosphate + CMP [RHEA:23864]
Step 5 of 6: (E)-4-hydroxy-3-methylbut-2-enyl-diphosphate synthase (flavodoxin) (EC 1.17.7.3). Genes: ispG (SAMN06295964_0240, A0A1T4YNI0)
  (2E)-4-hydroxy-3-methylbut-2-enyl diphosphate + oxidized [flavodoxin] + H2O + 2 H(+) = 2-C-methyl-D-erythritol 2,4-cyclic diphosphate + reduced [flavodoxin] [RHEA:43604]
Step 6 of 6: 4-hydroxy-3-methylbut-2-enyl diphosphate reductase (EC 1.17.7.4). Genes: ispH (SAMN06295964_0688, A0A1T4YT35)
  dimethylallyl diphosphate + 2 oxidized [2Fe-2S]-[ferredoxin] + H2O = (2E)-4-hydroxy-3-methylbut-2-enyl diphosphate + 2 reduced [2Fe-2S]-[ferredoxin] + 2 H(+) [RHEA:24825]
  isopentenyl diphosphate + 2 oxidized [2Fe-2S]-[ferredoxin] + H2O = (2E)-4-hydroxy-3-methylbut-2-enyl diphosphate + 2 reduced [2Fe-2S]-[ferredoxin] + 2 H(+) [RHEA:24488]
